Protein modification > targeting peptide maturation > mitochondrion > targeting peptid degrading peptidase (PreP)
Setaria italica, MapMan bin assignment (PLAZA 5.0)

Identifier: 18.11.2.6
Parent bin: Protein modification > targeting peptide maturation > mitochondrion

Genes assigned to this bin (1):
- Seita.1G328900
